Type VI secretion system in Superficieibacter HKU1

Genome GCF_029319185.1 (Gammaproteobacteria); 18 of 25 orthologous groups present.

- TssA, Type VI secretion system cap component TssA/VasJ/EvfE, contains ImpA_N domain (COG3515): P0H77_RS05280 (WP_276163883.1, 351 aa), P0H77_RS18640 (WP_276158703.1, 446 aa), P0H77_RS18650 (WP_276158704.1, 474 aa)
- TssB, Type VI secretion system sheath component TssB/VipA/Hcp2 (COG3516): P0H77_RS05320 (WP_276163891.1, 181 aa), P0H77_RS18705 (WP_276158714.1, 168 aa)
- TssC, Type VI secretion system sheath component TssC/VipB (COG3517): P0H77_RS05325 (WP_276163892.1, 502 aa), P0H77_RS18700 (WP_276158713.1, 494 aa)
- TssD, Type VI secretion system tube protein TssD/Hcp (COG3157): P0H77_RS05340 (WP_276163893.1, 161 aa), P0H77_RS17475 (WP_276158554.1, 159 aa), P0H77_RS18635 (WP_276158702.1, 159 aa), P0H77_RS18710 (WP_001142963.1, 172 aa), P0H77_RS20920 (WP_276159092.1, 588 aa)
- TssE, Type VI secretion system baseplate component TssE (COG3518): P0H77_RS05295 (WP_276163886.1, 164 aa), P0H77_RS18695 (WP_276158712.1, 140 aa)
- TssF, Type VI secretion system baseplate component TssF/VasA (COG3519): P0H77_RS05290 (WP_276163885.1, 627 aa), P0H77_RS18690 (WP_276158711.1, 607 aa)
- TssG, Type VI secretion system baseplate component TssG (COG3520): P0H77_RS05285 (WP_276163884.1, 331 aa), P0H77_RS18685 (WP_276158710.1, 347 aa)
- TssI, Type VI secretion system spike component VgrG/TssI (COG3501): P0H77_RS05420 (WP_276163906.1, 647 aa), P0H77_RS18715 (WP_276165178.1, 663 aa)
- TssJ, Type VI secretion system outer membrane lipoprotein TssJ/VasD/EvfM/SciN (COG3521): P0H77_RS05345 (WP_276165051.1, 177 aa), P0H77_RS18675 (WP_276158708.1, 177 aa)
- TssK, Type VI secretion system baseplate component TssK/ImpJ/VasE (COG3522): P0H77_RS05350 (WP_276163894.1, 447 aa), P0H77_RS18670 (WP_276158707.1, 447 aa)
- TssL, Type VI secretion system membrane component TssL/VasF/DotU (COG3455): P0H77_RS05355 (WP_276163895.1, 434 aa), P0H77_RS18665 (WP_276165177.1, 246 aa)
- TssM, Type VI secretion system membrane component TssM/ImcF/VasK (COG3523): P0H77_RS05375 (WP_276163898.1, 1289 aa), P0H77_RS18645 (WP_276165176.1, 1144 aa)
- Fha1, Type VI secretion system component, contains N-terminal FHA domain (COG3456): P0H77_RS18680 (WP_276158709.1, 428 aa)
- TagF, Type VI secretion system regulator TagF/ImpM/SciT (COG3913): P0H77_RS05380 (WP_276163899.1, 260 aa)
- TagJ, Type VI secretion system component TagJ/ImpE (COG4455): P0H77_RS05300 (WP_276163887.1, 274 aa)
- TagO, Type VI secretion system-associated protein TagO/VasI/EvfG (COG6040): P0H77_RS18655 (WP_276158705.1, 248 aa)
- Tae4, Type VI secretion system amidase effector protein Tae4 (COG6044): P0H77_RS05365 (WP_276163897.1, 164 aa)
- VasL, Type VI secretion system-associated protein VasL/EvfB (COG6041): P0H77_RS18640 (WP_276158703.1, 446 aa)
Not found in this genome: TssN (COG6047), TssO (COG6048), PAAR (COG4104), Tai4 (COG6045), Tsi6 (COG6042), Tsi6 (COG6043), TsiV (COG6046)
